MapMan bin: Protein translocation > peroxisome > importomer translocation system > cargo-receptor system > component Pex7
Species: Actinidia chinensis
Database: MapMan bin assignment (PLAZA 5.0)
Identifier: 23.4.1.1.2
Parent bin: Protein translocation > peroxisome > importomer translocation system > cargo-receptor system

Genes assigned to this bin (1):
- Actinidia39510
